MapMan bin: Multi-process regulation > calcium-dependent signalling > SnRK2-interacting calcium sensor activities > SRC2-clade calcium sensor
Species: Quercus lobata
Database: MapMan bin assignment (PLAZA 5.0)
Identifier: 27.7.3.4
Parent bin: Multi-process regulation > calcium-dependent signalling > SnRK2-interacting calcium sensor activities

Genes assigned to this bin (4):
LOC115955313, LOC115984240, QL03p024444, QL03p024467
